# BGIOSGA021700 targets

Organism: Oryza sativa Indica Group
Source: PlantRegMap
Method: promoter scan with the factor's binding motif, no further support

Genes with the motif in their promoter (661):
BGIOSGA032127, BGIOSGA002237, BGIOSGA004810, BGIOSGA004880, BGIOSGA015324, BGIOSGA032924, BGIOSGA024041, BGIOSGA038448, BGIOSGA006542, BGIOSGA005173, BGIOSGA007899, BGIOSGA034263, BGIOSGA037727, BGIOSGA026821, BGIOSGA031133, BGIOSGA006553, BGIOSGA005222, BGIOSGA016640, BGIOSGA026091, BGIOSGA021266, BGIOSGA022967, BGIOSGA018534, BGIOSGA020765, BGIOSGA007630, BGIOSGA034380,
BGIOSGA006674, BGIOSGA023491, BGIOSGA038048, BGIOSGA009574, BGIOSGA013625, BGIOSGA012232, BGIOSGA020691, BGIOSGA008666, BGIOSGA016659, BGIOSGA040599, BGIOSGA006304, BGIOSGA030951, BGIOSGA006466, BGIOSGA033160, BGIOSGA016661, BGIOSGA005051, BGIOSGA002552, BGIOSGA027082, BGIOSGA034568, BGIOSGA036200, BGIOSGA017437, BGIOSGA031339, BGIOSGA029820, BGIOSGA002506, BGIOSGA034959,
BGIOSGA005126, BGIOSGA021066, BGIOSGA011822, BGIOSGA035957, BGIOSGA005693, BGIOSGA021591, BGIOSGA013938, BGIOSGA013573, BGIOSGA024654, BGIOSGA019678, BGIOSGA031912, BGIOSGA001477, BGIOSGA015959, BGIOSGA015087, BGIOSGA009214, BGIOSGA016899, BGIOSGA002798, BGIOSGA010360, BGIOSGA006618, BGIOSGA011513, BGIOSGA038203, BGIOSGA040088, BGIOSGA018362, BGIOSGA001845, BGIOSGA002011,
BGIOSGA031163, BGIOSGA011738, BGIOSGA028604, BGIOSGA021848, BGIOSGA001495, BGIOSGA035059, BGIOSGA008178, BGIOSGA024980, BGIOSGA032458, BGIOSGA013532, BGIOSGA022323, BGIOSGA037307, BGIOSGA010151, BGIOSGA007488, BGIOSGA005354, BGIOSGA027958, BGIOSGA030293, BGIOSGA007292, BGIOSGA017601, BGIOSGA025723, BGIOSGA029716, BGIOSGA037400, BGIOSGA000153, BGIOSGA025828, BGIOSGA016533,
BGIOSGA016390, BGIOSGA015190, BGIOSGA015538, BGIOSGA036759, BGIOSGA037757, BGIOSGA035664, BGIOSGA035328, BGIOSGA032486, BGIOSGA009390, BGIOSGA003813, BGIOSGA022652, BGIOSGA001326, BGIOSGA031641, BGIOSGA006586, BGIOSGA015859, BGIOSGA037860, BGIOSGA022884, BGIOSGA039188, BGIOSGA025585, BGIOSGA038502, BGIOSGA029802, BGIOSGA014712, BGIOSGA037831, BGIOSGA027461, BGIOSGA008512,
BGIOSGA025767, BGIOSGA035459, BGIOSGA022005, BGIOSGA030820, BGIOSGA001251, BGIOSGA030224, BGIOSGA010677, BGIOSGA021173, BGIOSGA005287, BGIOSGA000664, BGIOSGA025376, BGIOSGA022471, BGIOSGA029469, BGIOSGA017874, BGIOSGA000530, BGIOSGA019740, BGIOSGA003216, BGIOSGA033567, BGIOSGA027850, BGIOSGA029144, BGIOSGA011934, BGIOSGA019822, BGIOSGA038768, BGIOSGA034518, BGIOSGA000155,
BGIOSGA027788, BGIOSGA012712, BGIOSGA030227, BGIOSGA024897, BGIOSGA002279, BGIOSGA001449, BGIOSGA004381, BGIOSGA017758, BGIOSGA033101, BGIOSGA039701, BGIOSGA024593, BGIOSGA016415, BGIOSGA029505, BGIOSGA022489, BGIOSGA012019, BGIOSGA007355, BGIOSGA011948, BGIOSGA009392, BGIOSGA006986, BGIOSGA027713, BGIOSGA010987, BGIOSGA002831, BGIOSGA036467, BGIOSGA025342, BGIOSGA012112,
BGIOSGA038089, BGIOSGA020882, BGIOSGA034875, BGIOSGA032675, BGIOSGA031080, BGIOSGA023239, BGIOSGA019002, BGIOSGA033918, BGIOSGA021022, BGIOSGA020591, BGIOSGA007055, BGIOSGA006881, BGIOSGA028076, BGIOSGA034667, BGIOSGA036282, BGIOSGA008903, BGIOSGA025830, BGIOSGA030793, BGIOSGA023833, BGIOSGA031883, BGIOSGA006722, BGIOSGA006230, BGIOSGA029971, BGIOSGA037893, BGIOSGA011047,
BGIOSGA032475, BGIOSGA005350, BGIOSGA037213, BGIOSGA039796, BGIOSGA005976, BGIOSGA037045, BGIOSGA034995, BGIOSGA016078, BGIOSGA029669, BGIOSGA007855, BGIOSGA027927, BGIOSGA025820, BGIOSGA029976, BGIOSGA030452, BGIOSGA010952, BGIOSGA011877, BGIOSGA003116, BGIOSGA002066, BGIOSGA008610, BGIOSGA001424, BGIOSGA015951, BGIOSGA036212, BGIOSGA028288, BGIOSGA008387, BGIOSGA011628,
BGIOSGA026221, BGIOSGA024426, BGIOSGA003142, BGIOSGA020869, BGIOSGA012212, BGIOSGA020711, BGIOSGA003325, BGIOSGA023755, BGIOSGA033872, BGIOSGA024119, BGIOSGA009202, BGIOSGA031073, BGIOSGA005442, BGIOSGA017410, BGIOSGA009721, BGIOSGA033198, BGIOSGA016808, BGIOSGA006438, BGIOSGA023312, BGIOSGA001540, BGIOSGA005430, BGIOSGA006942, BGIOSGA005137, BGIOSGA035137, BGIOSGA037584,
BGIOSGA027108, BGIOSGA025357, BGIOSGA016241, BGIOSGA030034, BGIOSGA016084, BGIOSGA018713, BGIOSGA008559, BGIOSGA034691, BGIOSGA028609, BGIOSGA015121, BGIOSGA037666, BGIOSGA024361, BGIOSGA032275, BGIOSGA018807, BGIOSGA012685, BGIOSGA018183, BGIOSGA008939, BGIOSGA021689, BGIOSGA003106, BGIOSGA026482, BGIOSGA006983, BGIOSGA010439, BGIOSGA009362, BGIOSGA034168, BGIOSGA035951,
BGIOSGA009875, BGIOSGA013896, BGIOSGA032724, BGIOSGA009307, BGIOSGA023440, BGIOSGA028208, BGIOSGA017667, BGIOSGA001186, BGIOSGA011811, BGIOSGA006751, BGIOSGA023969, BGIOSGA010989, BGIOSGA019376, BGIOSGA001420, BGIOSGA027675, BGIOSGA003818, BGIOSGA003370, BGIOSGA026022, BGIOSGA000649, BGIOSGA027926, BGIOSGA040577, BGIOSGA021936, BGIOSGA000860, BGIOSGA037586, BGIOSGA006447,
BGIOSGA007443, BGIOSGA019706, BGIOSGA029285, BGIOSGA035708, BGIOSGA006368, BGIOSGA038066, BGIOSGA035635, BGIOSGA037169, BGIOSGA027406, BGIOSGA014197, BGIOSGA001556, BGIOSGA035061, BGIOSGA026811, BGIOSGA026469, BGIOSGA014765, BGIOSGA030991, BGIOSGA035340, BGIOSGA026680, BGIOSGA029225, BGIOSGA031063, BGIOSGA023313, BGIOSGA015222, BGIOSGA021977, BGIOSGA007770, BGIOSGA027282,
BGIOSGA006141, BGIOSGA021405, BGIOSGA006985, BGIOSGA015526, BGIOSGA009585, BGIOSGA012248, BGIOSGA006103, BGIOSGA030036, BGIOSGA037229, BGIOSGA035341, BGIOSGA005862, BGIOSGA012551, BGIOSGA029094, BGIOSGA036496, BGIOSGA037555, BGIOSGA008670, BGIOSGA009581, BGIOSGA006050, BGIOSGA024242, BGIOSGA014508, BGIOSGA018606, BGIOSGA009018, BGIOSGA038045, BGIOSGA037488, BGIOSGA014555,
BGIOSGA007944, BGIOSGA031963, BGIOSGA032652, BGIOSGA035714, BGIOSGA001689, BGIOSGA008074, BGIOSGA006939, BGIOSGA015786, BGIOSGA032650, BGIOSGA031631, BGIOSGA026883, BGIOSGA009481, BGIOSGA014425, BGIOSGA024958, BGIOSGA014471, BGIOSGA018591, BGIOSGA011200, BGIOSGA028247, BGIOSGA007634, BGIOSGA006593, BGIOSGA038859, BGIOSGA002246, BGIOSGA004342, BGIOSGA001780, BGIOSGA036297,
BGIOSGA003296, BGIOSGA034147, BGIOSGA036505, BGIOSGA007814, BGIOSGA029677, BGIOSGA017201, BGIOSGA001344, BGIOSGA011174, BGIOSGA006209, BGIOSGA020946, BGIOSGA034758, BGIOSGA001515, BGIOSGA037244, BGIOSGA035532, BGIOSGA027422, BGIOSGA021818, BGIOSGA032420, BGIOSGA024460, BGIOSGA018754, BGIOSGA019736, BGIOSGA022437, BGIOSGA035477, BGIOSGA024880, BGIOSGA012656, BGIOSGA021741,
BGIOSGA038393, BGIOSGA036189, BGIOSGA000646, BGIOSGA009473, BGIOSGA008916, BGIOSGA039871, BGIOSGA015882, BGIOSGA008193, BGIOSGA013205, BGIOSGA032328, BGIOSGA019398, BGIOSGA036465, BGIOSGA029437, BGIOSGA025303, BGIOSGA013849, BGIOSGA031941, BGIOSGA037142, BGIOSGA021071, BGIOSGA004411, BGIOSGA033582, BGIOSGA006936, BGIOSGA030410, BGIOSGA016079, BGIOSGA027515, BGIOSGA002684,
BGIOSGA019461, BGIOSGA036813, BGIOSGA033575, BGIOSGA002871, BGIOSGA008418, BGIOSGA021807, BGIOSGA038947, BGIOSGA001459, BGIOSGA008019, BGIOSGA022821, BGIOSGA021324, BGIOSGA024080, BGIOSGA019274, BGIOSGA013457, BGIOSGA025720, BGIOSGA007907, BGIOSGA036473, BGIOSGA001386, BGIOSGA032373, BGIOSGA026484, BGIOSGA008646, BGIOSGA020626, BGIOSGA024728, BGIOSGA002973, BGIOSGA022027,
BGIOSGA002373, BGIOSGA002638, BGIOSGA037665, BGIOSGA033597, BGIOSGA025581, BGIOSGA006735, BGIOSGA009177, BGIOSGA010233, BGIOSGA018641, BGIOSGA031574, BGIOSGA027612, BGIOSGA037004, BGIOSGA016291, BGIOSGA016277, BGIOSGA015546, BGIOSGA008022, BGIOSGA015214, BGIOSGA015265, BGIOSGA007406, BGIOSGA023088, BGIOSGA023787, BGIOSGA005092, BGIOSGA018897, BGIOSGA009887, BGIOSGA036891,
BGIOSGA028816, BGIOSGA026531, BGIOSGA015766, BGIOSGA007947, BGIOSGA034740, BGIOSGA021357, BGIOSGA001774, BGIOSGA007437, BGIOSGA005496, BGIOSGA024467, BGIOSGA023315, BGIOSGA032404, BGIOSGA030220, BGIOSGA022302, BGIOSGA025727, BGIOSGA037603, BGIOSGA026020, BGIOSGA020942, BGIOSGA019315, BGIOSGA015829, BGIOSGA024271, BGIOSGA027847, BGIOSGA019928, BGIOSGA040559, BGIOSGA029488,
BGIOSGA001261, BGIOSGA019924, BGIOSGA019881, BGIOSGA019737, BGIOSGA029658, BGIOSGA031222, BGIOSGA009458, BGIOSGA003633, BGIOSGA021441, BGIOSGA014340, BGIOSGA035751, BGIOSGA000044, BGIOSGA016082, BGIOSGA006405, BGIOSGA019440, BGIOSGA031102, BGIOSGA015802, BGIOSGA014196, BGIOSGA020543, BGIOSGA037404, BGIOSGA026118, BGIOSGA017626, BGIOSGA003891, BGIOSGA014339, BGIOSGA022426,
BGIOSGA037867, BGIOSGA026731, BGIOSGA001435, BGIOSGA002848, BGIOSGA015502, BGIOSGA017001, BGIOSGA006621, BGIOSGA000225, BGIOSGA025542, BGIOSGA013985, BGIOSGA031143, BGIOSGA038549, BGIOSGA030906, BGIOSGA021059, BGIOSGA005434, BGIOSGA021277, BGIOSGA020864, BGIOSGA036295, BGIOSGA032331, BGIOSGA001240, BGIOSGA017347, BGIOSGA033938, BGIOSGA019726, BGIOSGA022057, BGIOSGA022527,
BGIOSGA013904, BGIOSGA017113, BGIOSGA027676, BGIOSGA007153, BGIOSGA022724, BGIOSGA036499, BGIOSGA031724, BGIOSGA010254, BGIOSGA014874, BGIOSGA015215, BGIOSGA022228, BGIOSGA030804, BGIOSGA015511, BGIOSGA013164, BGIOSGA038711, BGIOSGA022480, BGIOSGA034934, BGIOSGA019185, BGIOSGA031050, BGIOSGA017843, BGIOSGA012386, BGIOSGA000929, BGIOSGA033347, BGIOSGA016683, BGIOSGA017202,
BGIOSGA034178, BGIOSGA006361, BGIOSGA029422, BGIOSGA000230, BGIOSGA017422, BGIOSGA039392, BGIOSGA008119, BGIOSGA033653, BGIOSGA010161, BGIOSGA017777, BGIOSGA010719, BGIOSGA009215, BGIOSGA018032, BGIOSGA040626, BGIOSGA026774, BGIOSGA036765, BGIOSGA013633, BGIOSGA002048, BGIOSGA024155, BGIOSGA002882, BGIOSGA015195, BGIOSGA038200, BGIOSGA032370, BGIOSGA014628, BGIOSGA029855,
BGIOSGA019704, BGIOSGA020242, BGIOSGA009490, BGIOSGA009788, BGIOSGA035315, BGIOSGA004112, BGIOSGA034803, BGIOSGA033902, BGIOSGA027933, BGIOSGA006976, BGIOSGA019503, BGIOSGA031401, BGIOSGA031246, BGIOSGA018009, BGIOSGA017616, BGIOSGA010642, BGIOSGA034023, BGIOSGA012069, BGIOSGA032920, BGIOSGA032688, BGIOSGA029915, BGIOSGA025437, BGIOSGA018323, BGIOSGA020232, BGIOSGA003117,
BGIOSGA028935, BGIOSGA000526, BGIOSGA033923, BGIOSGA013393, BGIOSGA004934, BGIOSGA020804, BGIOSGA005242, BGIOSGA020328, BGIOSGA025689, BGIOSGA039811, BGIOSGA006355, BGIOSGA010071, BGIOSGA001434, BGIOSGA009378, BGIOSGA023649, BGIOSGA035596, BGIOSGA017426, BGIOSGA003544, BGIOSGA022526, BGIOSGA031875, BGIOSGA001844, BGIOSGA004552, BGIOSGA023955, BGIOSGA040117, BGIOSGA020491,
BGIOSGA028289, BGIOSGA018698, BGIOSGA020366, BGIOSGA007547, BGIOSGA037636, BGIOSGA022206, BGIOSGA003648, BGIOSGA001262, BGIOSGA037165, BGIOSGA003601, BGIOSGA035472
